A KEGG organism pathway
Organism: Campylobacter sputorum (Prokaryotes > Bacteria > Campylobacterota > Campylobacter)
Genes are placed on KEGG's reference pathway by orthology. The organism may not use every step.

Reaction sequence 1:
(1) IMP => Xanthosine 5'-phosphate. IMP + NAD+ + H2O <=> Xanthosine 5'-phosphate + NADH + H+ (R01130, EC 1.1.1.205). Catalysed by IMP dehydrogenase: guaB (CSF_0382).
(2) Xanthosine 5'-phosphate => GMP. ATP + Xanthosine 5'-phosphate + Ammonia <=> AMP + Diphosphate + GMP (R01230, EC 6.3.5.2). Catalysed by GMP synthase (glutamine-hydrolysing): guaA (CSF_1030). Alternatively: ATP + Xanthosine 5'-phosphate + L-Glutamine + H2O <=> AMP + Diphosphate + GMP + L-Glutamate (R01231, EC 6.3.5.2). Catalysed by GMP synthase (glutamine-hydrolysing): guaA.
(3) GMP <=> GDP. ATP + GMP <=> ADP + GDP (R00332, EC 2.7.4.8). Catalysed by guanylate kinase: gmk (CSF_0484).
(4) GDP <=> GTP. ATP + GDP <=> ADP + GTP (R00330, EC 2.7.4.6). Catalysed by nucleoside-diphosphate kinase: ndk (CSF_1540).

Reaction sequence 2:
(1) IMP => N6-(1,2-Dicarboxyethyl)-AMP. GTP + IMP + L-Aspartate <=> GDP + Orthophosphate + N6-(1,2-Dicarboxyethyl)-AMP (R01135, EC 6.3.4.4). Catalysed by adenylosuccinate synthase: purA (CSF_0132).
(2) N6-(1,2-Dicarboxyethyl)-AMP => AMP. N6-(1,2-Dicarboxyethyl)-AMP <=> Fumarate + AMP (R01083, EC 4.3.2.2). Catalysed by adenylosuccinate lyase: purB (CSF_1660).
(3) AMP <=> ADP. ATP + AMP <=> 2 ADP (R00127, EC 2.7.4.3). Catalysed by adenylate kinase: adk (CSF_1429).
(4) ADP <=> ATP. ATP + NDP <=> ADP + Nucleoside triphosphate (R00331, EC 2.7.4.6). Catalysed by nucleoside-diphosphate kinase: ndk.

Reaction sequence 3:
(1) ADP => dADP. dADP + Thioredoxin disulfide + H2O <=> Thioredoxin + ADP (R02017, EC 1.17.4.1). Catalysed by ribonucleoside-diphosphate reductase alpha chain: nrdA (CSF_1661); ribonucleoside-diphosphate reductase beta chain: nrdB (CSF_0311).
(2) dADP <=> dATP. ATP + dADP <=> ADP + dATP (R01137, EC 2.7.4.6). Catalysed by nucleoside-diphosphate kinase: ndk.
(3) New starting compound: GDP => dGDP. dGDP + Thioredoxin disulfide + H2O <=> GDP + Thioredoxin (R02019, EC 1.17.4.1). Catalysed by ribonucleoside-diphosphate reductase alpha chain: nrdA; ribonucleoside-diphosphate reductase beta chain: nrdB.
(4) dGDP <=> dGTP. ATP + dGDP <=> ADP + dGTP (R01857, EC 2.7.4.6). Catalysed by nucleoside-diphosphate kinase: ndk.
(5) New starting compound: CDP => dCDP. dCDP + Thioredoxin disulfide + H2O <=> Thioredoxin + CDP (R02024, EC 1.17.4.1). Catalysed by ribonucleoside-diphosphate reductase alpha chain: nrdA; ribonucleoside-diphosphate reductase beta chain: nrdB.
(6) dCDP => dCTP. ATP + dCDP <=> ADP + dCTP (R02326, EC 2.7.4.6). Catalysed by nucleoside-diphosphate kinase: ndk.
(7) New starting compound: UDP => dUDP. dUDP + Thioredoxin disulfide + H2O <=> Thioredoxin + UDP (R02018, EC 1.17.4.1). Catalysed by ribonucleoside-diphosphate reductase alpha chain: nrdA; ribonucleoside-diphosphate reductase beta chain: nrdB.
(8) dUDP => dUTP. ATP + dUDP <=> ADP + dUTP (R02331, EC 2.7.4.6). Catalysed by nucleoside-diphosphate kinase: ndk.

Reaction sequence 4 (genes listed for only part of it):
(1) 5-Phospho-alpha-D-ribose 1-diphosphate + L-Glutamine => 5-Phosphoribosylamine. 5-Phosphoribosylamine + Diphosphate + L-Glutamate <=> L-Glutamine + 5-Phospho-alpha-D-ribose 1-diphosphate + H2O (R01072, EC 2.4.2.14). Catalysed by amidophosphoribosyltransferase: purF (CSF_1423).
(2) 5-Phosphoribosylamine => 5'-Phosphoribosylglycinamide. ATP + 5-Phosphoribosylamine + Glycine <=> ADP + Orthophosphate + 5'-Phosphoribosylglycinamide (R04144, EC 6.3.4.13). Catalysed by phosphoribosylamine---glycine ligase: purD (CSF_1027).
(3) 5'-Phosphoribosylglycinamide => 5'-Phosphoribosyl-N-formylglycinamide. 10-Formyltetrahydrofolate + 5'-Phosphoribosylglycinamide <=> Tetrahydrofolate + 5'-Phosphoribosyl-N-formylglycinamide (R04325, EC 2.1.2.2). Catalysed by phosphoribosylglycinamide formyltransferase 1: purN (CSF_0322).
(4) 5'-Phosphoribosyl-N-formylglycinamide => 2-(Formamido)-N1-(5'-phosphoribosyl)acetamidine. ATP + 5'-Phosphoribosyl-N-formylglycinamide + L-Glutamine + H2O <=> ADP + Orthophosphate + 2-(Formamido)-N1-(5'-phosphoribosyl)acetamidine + L-Glutamate (R04463, EC 6.3.5.3). Catalysed by phosphoribosylformylglycinamidine synthase subunit PurS: purS (CSF_0665); phosphoribosylformylglycinamidine synthase subunit PurQ / glutaminase: purQ (CSF_0666); phosphoribosylformylglycinamidine synthase subunit PurL: purL (CSF_1378).
(5) 2-(Formamido)-N1-(5'-phosphoribosyl)acetamidine => Aminoimidazole ribotide. ATP + 2-(Formamido)-N1-(5'-phosphoribosyl)acetamidine <=> ADP + Orthophosphate + Aminoimidazole ribotide (R04208, EC 6.3.3.1). Catalysed by phosphoribosylformylglycinamidine cyclo-ligase: purM (CSF_0107).
(6) Aminoimidazole ribotide => 5-Carboxyamino-1-(5-phospho-D-ribosyl)imidazole. Reaction R07404. No gene is listed for this step.
(7) 5-Carboxyamino-1-(5-phospho-D-ribosyl)imidazole <=> 1-(5-Phospho-D-ribosyl)-5-amino-4-imidazolecarboxylate (R07405, EC 5.4.99.18). Catalysed by 5-(carboxyamino)imidazole ribonucleotide mutase: purE (CSF_1272).
(8) 1-(5-Phospho-D-ribosyl)-5-amino-4-imidazolecarboxylate <=> 1-(5'-Phosphoribosyl)-5-amino-4-(N-succinocarboxamide)-imidazole. ATP + 1-(5-Phospho-D-ribosyl)-5-amino-4-imidazolecarboxylate + L-Aspartate <=> ADP + Orthophosphate + 1-(5'-Phosphoribosyl)-5-amino-4-(N-succinocarboxamide)-imidazole (R04591, EC 6.3.2.6). Catalysed by phosphoribosylaminoimidazole-succinocarboxamide synthase: purC (CSF_0664).
(9) 1-(5'-Phosphoribosyl)-5-amino-4-(N-succinocarboxamide)-imidazole <=> 1-(5'-Phosphoribosyl)-5-amino-4-imidazolecarboxamide. 1-(5'-Phosphoribosyl)-5-amino-4-(N-succinocarboxamide)-imidazole <=> Fumarate + 1-(5'-Phosphoribosyl)-5-amino-4-imidazolecarboxamide (R04559, EC 4.3.2.2). Catalysed by adenylosuccinate lyase: purB.
(10) 1-(5'-Phosphoribosyl)-5-amino-4-imidazolecarboxamide => 1-(5'-Phosphoribosyl)-5-formamido-4-imidazolecarboxamide. 10-Formyltetrahydrofolate + 1-(5'-Phosphoribosyl)-5-amino-4-imidazolecarboxamide <=> Tetrahydrofolate + 1-(5'-Phosphoribosyl)-5-formamido-4-imidazolecarboxamide (R04560, EC 2.1.2.3). Catalysed by phosphoribosylaminoimidazolecarboxamide formyltransferase / IMP cyclohydrolase: purH (CSF_1382).
(11) 1-(5'-Phosphoribosyl)-5-formamido-4-imidazolecarboxamide <=> IMP. IMP + H2O <=> 1-(5'-Phosphoribosyl)-5-formamido-4-imidazolecarboxamide (R01127, EC 3.5.4.10). Catalysed by phosphoribosylaminoimidazolecarboxamide formyltransferase / IMP cyclohydrolase: purH.

Reaction sequence 5 (genes listed for only part of it):
(1) AMP => IMP. Reaction R00181. No gene is listed for this step.
(2) IMP => Inosine. IMP + H2O <=> Inosine + Orthophosphate (R01126, EC 3.1.3.5). Catalysed by 5'/3'-nucleotidase: surE (CSF_1663).
(3) From the substrate of step 1: AMP => Adenosine. AMP + H2O <=> Adenosine + Orthophosphate (R00183, EC 3.1.3.5). Catalysed by 5'/3'-nucleotidase: surE.
(4) Adenosine => Inosine. Adenosine + H2O <=> Inosine + Ammonia (R01560, EC 3.5.4.4). Catalysed by purine-nucleoside/S-methyl-5'-thioadenosine phosphorylase / adenosine deaminase: CSF_0972.
(5) Inosine <=> Hypoxanthine. Inosine + Orthophosphate <=> Hypoxanthine + alpha-D-Ribose 1-phosphate (R01863, EC 2.4.2.1). Catalysed by purine-nucleoside/S-methyl-5'-thioadenosine phosphorylase / adenosine deaminase: CSF_0972.
(6) Hypoxanthine => Xanthine. Reaction R01768 or R01769. No gene is listed for this step.
(7) Xanthine => Urate. Reaction R02103 or R02107. No gene is listed for this step.

Reaction sequence 6 (genes listed for only part of it):
(1) GMP => Guanosine. GMP + H2O <=> Guanosine + Orthophosphate (R01227, EC 3.1.3.5). Catalysed by 5'/3'-nucleotidase: surE.
(2) Guanosine <=> Guanine. Guanosine + Orthophosphate <=> Guanine + alpha-D-Ribose 1-phosphate (R02147, EC 2.4.2.1). Catalysed by purine-nucleoside/S-methyl-5'-thioadenosine phosphorylase / adenosine deaminase: CSF_0972.
(3) Guanine => Xanthine. Reaction R01676. No gene is listed for this step.
(4) Xanthine => Urate. Reaction R02103 or R02107. No gene is listed for this step.

Further reactions:
D-Ribose 5-phosphate => 5-Phospho-alpha-D-ribose 1-diphosphate. ATP + D-Ribose 5-phosphate <=> AMP + 5-Phospho-alpha-D-ribose 1-diphosphate (R01049, EC 2.7.6.1). Catalysed by ribose-phosphate pyrophosphokinase: prs (CSF_0638).
1-(5'-Phosphoribosyl)-5-amino-4-imidazolecarboxamide <=> 5-Amino-4-imidazolecarboxyamide. 1-(5'-Phosphoribosyl)-5-amino-4-imidazolecarboxamide + Diphosphate <=> 5-Amino-4-imidazolecarboxyamide + 5-Phospho-alpha-D-ribose 1-diphosphate (R04378, EC 2.4.2.7). Catalysed by adenine phosphoribosyltransferase: apt (CSF_0694).
dAMP <=> dADP. ATP + dAMP <=> ADP + dADP (R01547, EC 2.7.4.3). Catalysed by adenylate kinase: adk.
dAMP <=> Deoxyadenosine. dAMP + H2O <=> Deoxyadenosine + Orthophosphate (R02088, EC 3.1.3.5). Catalysed by 5'/3'-nucleotidase: surE.
AMP <=> Adenine. AMP + Diphosphate <=> Adenine + 5-Phospho-alpha-D-ribose 1-diphosphate (R00190, EC 2.4.2.7). Catalysed by adenine phosphoribosyltransferase: apt.
Adenosine <=> Adenine. Adenosine + Orthophosphate <=> Adenine + alpha-D-Ribose 1-phosphate (R01561, EC 2.4.2.1). Catalysed by purine-nucleoside/S-methyl-5'-thioadenosine phosphorylase / adenosine deaminase: CSF_0972.
Xanthine => Xanthosine 5'-phosphate. Xanthosine 5'-phosphate + Diphosphate <=> Xanthine + 5-Phospho-alpha-D-ribose 1-diphosphate (R02142, EC 2.4.2.22). Catalysed by xanthine phosphoribosyltransferase: CSF_0599.
Xanthosine 5'-phosphate => Xanthosine. Xanthosine 5'-phosphate + H2O <=> Xanthosine + Orthophosphate (R02719, EC 3.1.3.5). Catalysed by 5'/3'-nucleotidase: surE.
ADP => P1,P4-Bis(5'-adenosyl)tetraphosphate. ADP + ATP <=> Orthophosphate + P1,P4-Bis(5'-adenosyl)tetraphosphate (R00126, EC 2.7.7.53). Catalysed by ATP adenylyltransferase: CSF_1042.
3',5'-Cyclic AMP => AMP. 3',5'-Cyclic AMP + H2O <=> AMP (R00191, EC 3.1.4.17). Catalysed by 3',5'-cyclic-nucleotide phosphodiesterase: CSF_0976.
ATP => dATP. ATP + Formate <=> dATP + CO2 + H2O (R11634, EC 1.1.98.6). Catalysed by ribonucleoside-triphosphate reductase (formate): nrdD2 (CSF_1533).
Guanine => GMP. GMP + Diphosphate <=> Guanine + 5-Phospho-alpha-D-ribose 1-diphosphate (R01229, EC 2.4.2.22). Catalysed by xanthine phosphoribosyltransferase: CSF_0599.
dGTP => dGMP. dGTP + H2O <=> dGMP + Diphosphate (R01855, EC 3.6.1.-). Catalysed by XTP/dITP diphosphohydrolase: CSF_0253.
dGMP <=> Deoxyguanosine. dGMP + H2O <=> Deoxyguanosine + Orthophosphate (R01968, EC 3.1.3.5). Catalysed by 5'/3'-nucleotidase: surE.
dGMP <=> dGDP. ATP + dGMP <=> ADP + dGDP (R02090, EC 2.7.4.8). Catalysed by guanylate kinase: gmk.
N6-Succino-2-amino-2'-deoxyadenylate => dZMP. N6-Succino-2-amino-2'-deoxyadenylate <=> dZMP + Fumarate (R12851, EC 4.3.2.2). Catalysed by adenylosuccinate lyase: purB.
dZMP => dZDP. dZMP + ATP <=> dZDP + ADP (R12852, EC 2.7.4.8). Catalysed by guanylate kinase: gmk.
dZDP => dZTP. dZDP + ATP <=> dZTP + ADP (R12853, EC 2.7.4.6). Catalysed by nucleoside-diphosphate kinase: ndk.
GTP => Guanosine 3'-diphosphate 5'-triphosphate. ATP + GTP <=> AMP + Guanosine 3'-diphosphate 5'-triphosphate (R00429, EC 2.7.6.5). Catalysed by GTP diphosphokinase / guanosine-3',5'-bis(diphosphate) 3'-diphosphatase: spoT (CSF_1088).
Guanosine 3'-diphosphate 5'-triphosphate <=> Guanosine 3',5'-bis(diphosphate). Guanosine 3'-diphosphate 5'-triphosphate + H2O <=> Guanosine 3',5'-bis(diphosphate) + Orthophosphate (R03409, EC 3.6.1.11, 3.6.1.40). Catalysed by exopolyphosphatase / guanosine-5'-triphosphate,3'-diphosphate pyrophosphatase: gppA (CSF_0280), CSF_0661.
Guanosine 3',5'-bis(diphosphate) <=> GDP. Guanosine 3',5'-bis(diphosphate) + H2O <=> GDP + Diphosphate (R00336, EC 3.1.7.2). Catalysed by GTP diphosphokinase / guanosine-3',5'-bis(diphosphate) 3'-diphosphatase: spoT.
3',5'-Cyclic GMP => GMP. 3',5'-Cyclic GMP + H2O <=> GMP (R01234, EC 3.1.4.17). Catalysed by 3',5'-cyclic-nucleotide phosphodiesterase: CSF_0976.
GTP => dGTP. GTP + Formate <=> dGTP + CO2 + H2O (R11633, EC 1.1.98.6). Catalysed by ribonucleoside-triphosphate reductase (formate): nrdD2.
IDP <=> ITP. ATP + IDP <=> ADP + ITP (R00722, EC 2.7.4.6). Catalysed by nucleoside-diphosphate kinase: ndk.
ITP => IMP. ITP + H2O <=> IMP + Diphosphate (R00720, EC 3.6.1.66). Catalysed by XTP/dITP diphosphohydrolase: CSF_0253.
alpha-D-Ribose 1-phosphate <=> D-Ribose 5-phosphate (R01057, EC 5.4.2.2). Catalysed by phosphomannomutase / phosphoglucomutase: CSF_0870.
XTP => Xanthosine 5'-phosphate. XTP + H2O <=> Xanthosine 5'-phosphate + Diphosphate (R02720, EC 3.6.1.66). Catalysed by XTP/dITP diphosphohydrolase: CSF_0253.
dIDP <=> dITP. ATP + dIDP <=> ADP + dITP (R03530, EC 2.7.4.6). Catalysed by nucleoside-diphosphate kinase: ndk.
dITP => 2'-Deoxyinosine 5'-phosphate. dITP + H2O <=> 2'-Deoxyinosine 5'-phosphate + Diphosphate (R03531, EC 3.6.1.66). Catalysed by XTP/dITP diphosphohydrolase: CSF_0253.
2',3'-Cyclic AMP => 3'-AMP. 2',3'-Cyclic AMP + H2O <=> 3'-AMP (R03537, EC 3.1.4.16). Catalysed by 2',3'-cyclic-nucleotide 2'-phosphodiesterase: CSF_0755.
3'-AMP => Adenosine. 3'-AMP + H2O <=> Adenosine + Orthophosphate (R01562, EC 3.1.3.6). Catalysed by 5'/3'-nucleotidase: surE.
2',3'-Cyclic GMP => Guanosine 3'-phosphate. 2',3'-Cyclic GMP + H2O <=> Guanosine 3'-phosphate (R05135, EC 3.1.4.16). Catalysed by 2',3'-cyclic-nucleotide 2'-phosphodiesterase: CSF_0755.
Guanosine 3'-phosphate => Guanosine. Guanosine 3'-phosphate + H2O <=> Guanosine + Orthophosphate (R02148, EC 3.1.3.6). Catalysed by 5'/3'-nucleotidase: surE.
Sulfate => Adenylyl sulfate. ATP + Sulfate <=> Diphosphate + Adenylyl sulfate (R00529, EC 2.7.7.4). Catalysed by sulfate adenylyltransferase: sat (CSF_0924).
Adenylyl sulfate => P1,P4-Bis(5'-adenosyl)tetraphosphate. Adenylyl sulfate + ATP <=> Sulfate + P1,P4-Bis(5'-adenosyl)tetraphosphate (R01618, EC 2.7.7.53). Catalysed by ATP adenylyltransferase: CSF_1042.

Compounds on the reference map, across all species:
ATP; ADP; CO2; Ammonia; AMP; GDP; Glycine; DNA; GTP; RNA; Glyoxylate; 3'-Phosphoadenylyl sulfate; Adenosine 3',5'-bisphosphate; Sulfate; L-Glutamine; ITP; Urea; IDP; D-Ribose 5-phosphate; 5-Phospho-alpha-D-ribose 1-diphosphate; IMP; dATP; GMP; Adenine; Carbamoyl phosphate; dADP; Oxalate; Adenosine; Adenylyl sulfate; Guanine; Hypoxanthine; dGTP; HCO3-; Inosine; ADP-ribose; Deoxyguanosine; dAMP; dGDP; dGMP; Urate; Xanthine; Guanosine; Allantoate; Deoxyadenosine; 3',5'-Cyclic AMP; (S)-Ureidoglycolate; alpha-D-Ribose 1-phosphate; Xanthosine 5'-phosphate; XTP; Oxalureate; 3',5'-Cyclic GMP; Guanosine 3',5'-bis(diphosphate); P1,P4-Bis(5'-adenosyl)tetraphosphate; P1,P4-Bis(5'-guanosyl) tetraphosphate; dIDP; dITP; 3'-AMP; Oxamate; Xanthosine; (S)-Ureidoglycine; (R)(-)-Allantoin; (S)-Allantoin; 2',3'-Cyclic AMP; N-Formiminoglycine; 5-Phosphoribosylamine; Aminoimidazole ribotide; Adenosine tetraphosphate; Inosine 5'-tetraphosphate; N6-(1,2-Dicarboxyethyl)-AMP; 5'-Phosphoribosylglycinamide; 5-Amino-4-imidazolecarboxyamide; 5'-Phosphoribosyl-N-formylglycinamide; P1,P4-Bis(5'-xanthosyl) tetraphosphate; Guanosine 3'-diphosphate 5'-triphosphate; 2-(Formamido)-N1-(5'-phosphoribosyl)acetamidine; 1-(5'-Phosphoribosyl)-5-amino-4-imidazolecarboxamide; 1-(5'-Phosphoribosyl)-5-formamido-4-imidazolecarboxamide; 1-(5-Phospho-D-ribosyl)-5-amino-4-imidazolecarboxylate; 1-(5'-Phosphoribosyl)-5-amino-4-(N-succinocarboxamide)-imidazole; 5-Aminoimidazole; Deoxyinosine; Urate-3-ribonucleoside; 5-Ureido-4-imidazole carboxylate; 5-Amino-4-imidazole carboxylate; Acetyl adenylate; Guanosine 3'-phosphate; 2',3'-Cyclic GMP; Imidazolone; 2'-Deoxyinosine 5'-phosphate; P1,P3-Bis(5'-adenosyl) triphosphate; 5'-Benzoylphosphoadenosine; 5'-Butyrylphosphoinosine; 5-Hydroxyisourate; 5-Hydroxy-2-oxo-4-ureido-2,5-dihydro-1H-imidazole-5-carboxylate; 5-Carboxyamino-1-(5-phospho-D-ribosyl)imidazole; N6-Succino-2-amino-2'-deoxyadenylate; dZMP; dZDP; dZTP; 8-Hydroxyadenine; 2,8-Dihydroxyadenine

Name of this pathway: Purine metabolism - Campylobacter sputorum
KEGG pathway cspf00230
Class: Metabolism > Nucleotide metabolism

Modules complete in this genome:
Adenine ribonucleotide biosynthesis, IMP => ADP,ATP (M00049)
Guanine ribonucleotide biosynthesis, IMP => GDP,GTP (M00050)
Deoxyribonucleotide biosynthesis, ADP/GDP/CDP/UDP => dATP/dGTP/dCTP/dUTP (M00053)
PRPP biosynthesis, ribose-5P => PRPP (M00005)

Related pathways:
Pentose phosphate pathway; Arginine biosynthesis; Alanine, aspartate and glutamate metabolism; Glycine, serine and threonine metabolism; Histidine metabolism; Glyoxylate and dicarboxylate metabolism; Thiamine metabolism; Riboflavin metabolism; Folate biosynthesis
